DTTP biosynthesis in Endomicrobium proavitum

Class: Pyrimidine metabolism. Proteins placed by automatic annotation (unreviewed entries).

Member: thymidylate synthase (FAD) (EC 2.1.1.148). Genes: thyX (Epro_0658, A0A0G3WJK1)
  dUMP + (6R)-5,10-methylene-5,6,7,8-tetrahydrofolate + NADPH + H(+) = dTMP + (6S)-5,6,7,8-tetrahydrofolate + NADP(+) [RHEA:29043]
